Nitrogen metabolism in Xylella fastidiosa 9a5c
Subsystem of EMBL GEMs Xylella fastidiosa 9a5c, a genome-scale metabolic model of Xylella fastidiosa 9a5c. It holds 6 reactions and 4 genes.
The model file names no subsystems; reactions are grouped by the subsystem or pathway that their identifiers have in BiGG, VMH, KEGG or MetaCyc, so a group may be only a fragment of its pathway.

- Agmatine + H2O -> H+ + Ammonium + N-Carbamoylputrescine in the cytosol. Agmatine deaminase (EC 3.5.3.12), encoded by WP_010894886.1.
- 2 H+ + 2 H2O + N-Carbamoylputrescine -> Bicarbonate + Ammonium + Putrescine in the cytosol. N-carbamoylputrescine amidohydrolase, encoded by WP_010894887.1.
- CO2 + 5,10-Methylenetetrahydrofolate + NADH + Ammonium -> Glycine + NAD+ + 5,6,7,8-Tetrahydrofolate in the cytosol. GLYCL 2 (EC 2.1.2.10), encoded by WP_010892726.1.
- NADH + 2 Nitric oxide + 2 O2 -> H+ + NAD+ + 2 Nitrate in the cytosol. Nitric oxide dioxygenase (EC 1.14.12.17), encoded by WP_010892602.1.
- NADPH + 2 Nitric oxide + 2 O2 -> H+ + NADP+ + 2 Nitrate in the cytosol. Nitric oxide dioxygenase (EC 1.14.12.17), encoded by WP_010892602.1.
- 3 Menaquinol 8 [cytosol] + 2 H+ [periplasm] + Nitrite [periplasm] -> 3 Menaquinone 8 [cytosol] + 2 H2O [periplasm] + Ammonium [periplasm]. Nitrite Reductase (Menaquinole-8, periplasm), no gene assigned.

Genes: WP_010894886.1, WP_010894887.1, WP_010892726.1, WP_010892602.1